Organism: Trochodendron aralioides
Source: MapMan bin assignment (PLAZA 5.0)

Genes assigned to this bin (1):
- TAR362G1050

MapMan bin: Photosynthesis > photophosphorylation > photosystem II > assembly > assembly factor (Psb32)
Identifier: 1.1.1.3.12
Parent bin: Photosynthesis > photophosphorylation > photosystem II > assembly
